Organism: Cohnella luojiensis. Proteins placed by automatic annotation (unreviewed entries).

Sub-pathway: L-ectoine from L-aspartate 4-semialdehyde
Step 1 of 3: diaminobutyrate--2-oxoglutarate transaminase (EC 2.6.1.76). Genes: ectB (E2980_19015, A0A4Y8LQ23)
  L-2,4-diaminobutanoate + 2-oxoglutarate = L-aspartate 4-semialdehyde + L-glutamate [RHEA:11160]
Step 2 of 3: diaminobutyrate acetyltransferase (EC 2.3.1.178). Genes: ectA (E2980_19020, A0A4Y8LUJ9)
  L-2,4-diaminobutanoate + acetyl-CoA = (2S)-4-acetamido-2-aminobutanoate + CoA + H(+) [RHEA:16901]
Step 3 of 3: ectoine synthase (EC 4.2.1.108). Genes: ectC (E2980_19010, A0A4Y8LRU1)
  (2S)-4-acetamido-2-aminobutanoate = L-ectoine + H2O [RHEA:17281]

Pathway: ectoine biosynthesis (amine and polyamine biosynthesis) in Cohnella luojiensis.
